7,8-dihydroneopterin triphosphate biosynthesis in Priestia veravalensis

Class: Cofactor biosynthesis. Proteins placed by automatic annotation (unreviewed entries).

Sub-pathway: 7,8-dihydroneopterin triphosphate from GTP
Step 1 of 1: GTP cyclohydrolase I (EC 3.5.4.16). Genes: folE2 (AS180_03100, A0A0V8JQL3), folE (AS180_01495, A0A0V8JR40)
  GTP + H2O = 7,8-dihydroneopterin 3'-triphosphate + formate + H(+) [RHEA:17473]
